L-phenylalanine degradation in Winogradskyella eximia

Class: Amino-acid degradation. Proteins placed by automatic annotation (unreviewed entries).

Other members. Genes: DFQ10_102338 (A0A3D9H7I6)
